A KEGG organism pathway
Organism: Dendrobium catenatum (Eukaryotes > Plants > Monocots > Orchid family)
The steps and any description are KEGG's general ones. This genome's genes are matched to them by orthology.

Interactions and regulation (reference wiring, genes placed by orthology):
  110092817 [RAB5C]/110112640 [RAB5C] binds 110096521 [PIK3C3].
  110095879 [RAB7A] group (110095879 [RAB7A], 110094973 [RAB7A], 110092285 [RAB7A], 110106159 [RAB7A]) binds the complex of 110107996 [TUBA] group (110107996 [TUBA], 110103162 [TUBA], 110096256 [TUBA], 110105216 [TUBA], 110098014 [TUBA]) + 110092808 [TUBB] group (110092808 [TUBB], 110115817 [TUBB], 110099323 [TUBB], 110093995 [TUBB], 110095711 [TUBB], 110099748 [TUBB], 110106849 [TUBB], 110097489 [TUBB]).
  110107996 [TUBA] group binds 110092808 [TUBB] group.

Genes:
  110101037: syntaxin-81 [K08492]
  110101411: 25.3 kDa vesicle transport protein [K08517]
  110092817: ras-related protein Rab5A [K07889]
  110112640: ras-related protein RHN1 [K07889]
  110096521: phosphatidylinositol 3-kinase, root isoform [K00914; EC 2.7.1.137]
  110095096: V-type proton ATPase catalytic subunit A [K02145; EC 7.1.2.2]
  110110267: V-type proton ATPase subunit B 2 [K02147]
  110113011: V-type proton ATPase subunit C [K02148]
  110106960: V-type proton ATPase subunit D [K02149]
  110104928: V-type proton ATPase subunit E [K02150]
  110098044: V-type proton ATPase subunit F [K02151]
  110100602: V-type proton ATPase subunit G 1 [K02152]
  110106984: V-type proton ATPase subunit e1 [K02153]
  110105120: V-type proton ATPase subunit e1 [K02153]
  110108239: V-type proton ATPase subunit a1 isoform X1 [K02154]
  110106091: V-type proton ATPase subunit a3 [K02154]
  110100091: probable V-type proton ATPase subunit d [K02146]
  110105732: probable V-type proton ATPase subunit H isoform X1 [K02144]
  110110952: V-type proton ATPase subunit c4 [K02155]
  110100583: V-type proton ATPase 16 kDa proteolipid subunit [K02155]
  110110612: V-type proton ATPase 16 kDa proteolipid subunit isoform X1 [K02155]
  110116227: V-type proton ATPase 16 kDa proteolipid subunit [K02155]
  110104497: V-type proton ATPase 16 kDa proteolipid subunit [K02155]
  110101874: V-type proton ATPase subunit c''2 [K03661]
  110095879: ras-related protein Rab7 [K07897; EC 3.6.5.2]
  110094973: ras-related protein Rab7-like [K07897; EC 3.6.5.2]
  110092285: ras-related protein Rab7-like isoform X1 [K07897; EC 3.6.5.2]
  110106159: ras-related protein Rab7 isoform X1 [K07897; EC 3.6.5.2]
  110107996: tubulin alpha-3 chain [K07374]
  110103162: tubulin alpha-3 chain [K07374]
  110096256: tubulin alpha chain [K07374]
  110105216: tubulin alpha-3 chain [K07374]
  110098014: tubulin alpha-4 chain isoform X1 [K07374]
  110092808: tubulin beta chain-like [K07375]
  110115817: tubulin beta-5 chain [K07375]
  110099323: tubulin beta chain [K07375]
  110093995: tubulin beta chain [K07375]
  110095711: tubulin beta chain [K07375]
  110099748: tubulin beta chain [K07375]
  110106849: tubulin beta-6 chain [K07375]
  110097489: tubulin beta-2 chain [K07375]
  110115523: 1-phosphatidylinositol-3-phosphate 5-kinase FAB1B [K00921; EC 2.7.1.150]
  110098651: putative 1-phosphatidylinositol-3-phosphate 5-kinase FAB1D isoform X1 [K00921; EC 2.7.1.150]
  110103889: 1-phosphatidylinositol-3-phosphate 5-kinase FAB1B isoform X1 [K00921; EC 2.7.1.150]
  110103937: putative 1-phosphatidylinositol-3-phosphate 5-kinase FAB1C [K00921; EC 2.7.1.150]
  110095493: 1-phosphatidylinositol-3-phosphate 5-kinase FAB1A isoform X1 [K00921; EC 2.7.1.150]
  110103292: protein transport protein Sec61 subunit alpha [K10956]
  110114962: protein transport protein Sec61 subunit alpha [K10956]
  114579935: preprotein translocase subunit SCY1, chloroplastic-like [K10956]
  110101651: protein transport protein Sec61 subunit beta-like [K09481]
  110097969: protein transport protein Sec61 subunit beta [K09481]
  110113894: protein transport protein Sec61 subunit beta-like [K09481]
  110108514: protein transport protein Sec61 subunit beta-like [K09481]
  110099017: protein transport protein Sec61 subunit gamma-1 [K07342]
  110111886: protein transport protein Sec61 subunit gamma-1-like [K07342]
  114579093: protein transport protein Sec61 subunit gamma-1-like [K07342]
  110104989: calreticulin [K08057]
  110096951: calreticulin-3-like [K08057]
  110101117: calreticulin [K08057]
  110113980: calreticulin-3-like isoform X1 [K08057]
  110112085: calnexin homolog 1-like [K08054]
  110111823: calnexin homolog 1-like [K08054]
  110106047: rac-like GTP-binding protein 5 [K04392]
  110112855: rac-like GTP-binding protein 5 [K04392]
  110113870: rac-like GTP-binding protein 2 [K04392]
  110112171: rac-like GTP-binding protein 5 [K04392]
  110115341: rac-like GTP-binding protein 3 [K04392]
  110095808: rac-like GTP-binding protein 5 [K04392]
  110113754: rac-like GTP-binding protein ARAC4 [K04392]

Name of this pathway: Phagosome - Dendrobium catenatum
KEGG pathway dct04145
Class: Cellular Processes > Transport and catabolism
